Organism: Oryza sativa ssp. japonica
Source: MapMan bin assignment (PLAZA 5.0)

Genes assigned to this bin (2):
- LOC4343141 (uncharacterized LOC4343141)
- LOC9266914 (uncharacterized LOC9266914)

MapMan bin: Vesicle trafficking > ER export trafficking > vesicle tethering > TRAPP-I tethering complex > component TRAPPC4/TRS23
Identifier: 22.1.3.1.4
Parent bin: Vesicle trafficking > ER export trafficking > vesicle tethering > TRAPP-I tethering complex
